EMBL GEMs Spirosoma montaniterrae DY10: NAD Metabolism
Organism: Spirosoma montaniterrae DY10
3 reactions and 3 genes.
The model file names no subsystems; reactions are grouped by the subsystem or pathway that their identifiers have in BiGG, VMH, KEGG or MetaCyc, so a group may be only a fragment of its pathway.

1. Nicotinamide ribonucleotide phosphohydrolase (NMNHYD), EC 3.1.3.5
   H2O + NMN → Phosphate + N Ribosylnicotinamide C11H15N2O5  (cytosol)
   Genes: WP_077130284.1 or WP_077132227.1 or WP_077132228.1

2. Nicotinate D-ribonucleotide synthase (ATP) (NICRNS), EC 2.7.1.173
   ATP + Nicotinate D-ribonucleoside → ADP + H+ + Nicotinate D-ribonucleotide  (cytosol)
   Genes: WP_077132227.1 or WP_077132228.1

3. 5'-nucleotidase (NT5C), EC 3.1.3.5
   H2O + Nicotinate D-ribonucleotide → Phosphate + Nicotinate D-ribonucleoside  (cytosol)
   Genes: WP_077130284.1

Genes: WP_077132227.1, WP_077132228.1, WP_077130284.1